A KEGG organism pathway
Organism: Pseudomonas iranensis (Prokaryotes > Bacteria > other Gammaproteobacteria > Pseudomonas)
The steps and any description are KEGG's general ones. This genome's genes are matched to them by orthology.
Only part of this genome's gene assignments is listed here.

Reactions:
  di-trans,poly-cis-Undecaprenyl diphosphate => di-trans,poly-cis-Undecaprenyl phosphate. di-trans,poly-cis-Undecaprenyl diphosphate + H2O <=> di-trans,poly-cis-Undecaprenyl phosphate + Orthophosphate (R05627, EC 3.6.1.27). Catalysed by undecaprenyl-diphosphatase: HU724_014705, HU724_019245.
  UDP-N-acetyl-alpha-D-glucosamine => UDP-2-acetamido-4-dehydro-2,6-dideoxyglucose. UDP-N-acetyl-alpha-D-glucosamine <=> UDP-2-acetamido-4-dehydro-2,6-dideoxyglucose + H2O (R10266, EC 4.2.1.135). Catalysed by UDP-N-acetylglucosamine 4,6-dehydratase: HU724_020270.

Name of this pathway: Teichoic acid biosynthesis - Pseudomonas iranensis
KEGG pathway pie00552
Class: Metabolism > Glycan biosynthesis and metabolism

Teichoic acids (TAs) are a class of cell surface glycopolymers found in the cell wall of Gram-positive bacteria. They are anionic polymers consisting of glycerol phosphate (GroP) or ribitol phosphate (RboP) repeat units linked by phosphodiester bonds. There are two types of teichoic acids: wall teichoic acid (WTA), which is attached to peptidoglycan by a disaccharide linkage unit, and lipoteichoic acid (LTA), which is attached to the plasma membrane by the Glc-DAG anchor. The repat units of both WTA and LTA may further be modified by glycosyl residues and/or D-alanine esters, generating structural variations.
